Pathway: One carbon pool by folate - Microterricola viridarii
KEGG pathway mvd00670
Organism: Microterricola viridarii (Prokaryotes > Bacteria > Actinomycetota > Microterricola)
Projected from a reference pathway through KEGG orthologs, so not all of it need apply to this organism.
Class: Metabolism > Metabolism of cofactors and vitamins

C1-unit interconversion, prokaryotes (module M00140, partly present)
Step 1: Tetrahydrofolate <=> 5,10-Methylenetetrahydrofolate. 5,10-Methylenetetrahydrofolate + Glycine + H2O <=> Tetrahydrofolate + L-Serine (R00945, EC 2.1.2.1). Catalysed by glycine hydroxymethyltransferase: AWU67_01585.
Step 2: 5,10-Methylenetetrahydrofolate <=> 5,10-Methenyltetrahydrofolate. 5,10-Methylenetetrahydrofolate + NADP+ <=> 5,10-Methenyltetrahydrofolate + NADPH (R01220, EC 1.5.1.5). Catalysed by methylenetetrahydrofolate dehydrogenase (NADP+) / methenyltetrahydrofolate cyclohydrolase: AWU67_01590.
Step 3: 5,10-Methenyltetrahydrofolate <=> 10-Formyltetrahydrofolate. 5,10-Methenyltetrahydrofolate + H2O <=> 10-Formyltetrahydrofolate + H+ (R01655, EC 3.5.4.9). Catalysed by methylenetetrahydrofolate dehydrogenase (NADP+) / methenyltetrahydrofolate cyclohydrolase: AWU67_01590.
Step 4: 10-Formyltetrahydrofolate <=> Tetrahydrofolate. Reaction R00943. No gene is listed for this step.

Methionine degradation (module M00035, partly present)
Step 1: L-Methionine => S-Adenosyl-L-methionine. Orthophosphate + Diphosphate + S-Adenosyl-L-methionine <=> ATP + L-Methionine + H2O (R00177, EC 2.5.1.6). Catalysed by S-adenosylmethionine synthetase: AWU67_05290.
Step 2: S-Adenosyl-L-methionine => S-Adenosyl-L-homocysteine. Reaction R04858. No gene is listed for this step.
Step 3: S-Adenosyl-L-homocysteine => L-Homocysteine. S-Adenosyl-L-homocysteine + H2O <=> Adenosine + L-Homocysteine (R00192, EC 3.13.2.1). Catalysed by adenosylhomocysteinase: AWU67_02145.
Step 4: L-Serine + L-Homocysteine => L-Cystathionine. Reaction R01290. No gene is listed for this step.

Further reactions
* Betaine aldehyde => Betaine. Betaine aldehyde + NAD+ + H2O <=> Betaine + NADH + 2 H+ (R02565, EC 1.2.1.8). Catalysed by betaine-aldehyde dehydrogenase: AWU67_02840.
* Betaine aldehyde => Betaine. Betaine aldehyde + NADP+ + H2O <=> Betaine + NADPH + 2 H+ (R02566, EC 1.2.1.8). Catalysed by betaine-aldehyde dehydrogenase: AWU67_02840.
* 5-Methyltetrahydrofolate <=> Tetrahydrofolate. 5-Methyltetrahydrofolate + L-Homocysteine <=> Tetrahydrofolate + L-Methionine (R00946, EC 2.1.1.13). Catalysed by 5-methyltetrahydrofolate--homocysteine methyltransferase: AWU67_07800.
* Tetrahydrofolate <=> 5,10-Methylenetetrahydrofolate. [Protein]-S8-aminomethyldihydrolipoyllysine + Tetrahydrofolate <=> Dihydrolipoylprotein + 5,10-Methylenetetrahydrofolate + Ammonia (R04125, EC 2.1.2.10). Catalysed by glycine cleavage system T protein (aminomethyltransferase): AWU67_09295.
* 5,10-Methylenetetrahydrofolate <=> Dihydrofolate. dUMP + 5,10-Methylenetetrahydrofolate <=> Dihydrofolate + dTMP (R02101, EC 2.1.1.45). Catalysed by thymidylate synthase: AWU67_08905.
* Dihydrofolate <=> Tetrahydrofolate. Tetrahydrofolate + NAD+ <=> Dihydrofolate + NADH + H+ (R00936, EC 1.5.1.3). Catalysed by dihydrofolate reductase: AWU67_08900.
* Dihydrofolate <=> Tetrahydrofolate. Tetrahydrofolate + NADP+ <=> Dihydrofolate + NADPH + H+ (R00939, EC 1.5.1.3). Catalysed by dihydrofolate reductase: AWU67_08900.
* 5,10-Methylenetetrahydrofolate => 5-Methyltetrahydrofolate. 5-Methyltetrahydrofolate + NAD+ <=> 5,10-Methylenetetrahydrofolate + NADH + H+ (R07168, EC 1.5.1.54). Catalysed by methylenetetrahydrofolate reductase (NADH): AWU67_08800.
* 5,10-Methenyltetrahydrofolate => Folinic acid. Folinic acid <=> 5,10-Methenyltetrahydrofolate + H2O (R02300, EC 2.1.2.10). Catalysed by glycine cleavage system T protein (aminomethyltransferase): AWU67_09295.
* Folinic acid => 5,10-Methenyltetrahydrofolate. ATP + Folinic acid + H+ <=> ADP + Orthophosphate + 5,10-Methenyltetrahydrofolate (R02301, EC 6.3.3.2). Catalysed by 5-formyltetrahydrofolate cyclo-ligase: AWU67_10665.
* 5,10-Methenyltetrahydrofolate => Tetrahydrofolate. 5'-Phosphoribosylglycinamide + 5,10-Methenyltetrahydrofolate + H2O <=> 5'-Phosphoribosyl-N-formylglycinamide + Tetrahydrofolate (R04326, EC 2.1.2.2). Catalysed by phosphoribosylglycinamide formyltransferase 1: AWU67_01425.
* 10-Formyltetrahydrofolate => Tetrahydrofolate. 10-Formyltetrahydrofolate + H2O <=> Formate + Tetrahydrofolate (R00944, EC 3.5.1.10). Catalysed by formyltetrahydrofolate deformylase: purU (AWU67_01520).
* 10-Formyltetrahydrofolate <=> Tetrahydrofolate. 10-Formyltetrahydrofolate + 5'-Phosphoribosylglycinamide <=> Tetrahydrofolate + 5'-Phosphoribosyl-N-formylglycinamide (R04325, EC 2.1.2.2). Catalysed by phosphoribosylglycinamide formyltransferase 1: AWU67_01425.
* 10-Formyltetrahydrofolate <=> Tetrahydrofolate. 10-Formyltetrahydrofolate + 1-(5'-Phosphoribosyl)-5-amino-4-imidazolecarboxamide <=> Tetrahydrofolate + 1-(5'-Phosphoribosyl)-5-formamido-4-imidazolecarboxamide (R04560, EC 2.1.2.3). Catalysed by phosphoribosylaminoimidazolecarboxamide formyltransferase / IMP cyclohydrolase: purH (AWU67_01430).
* Folate => Tetrahydrofolate. Tetrahydrofolate + 2 NAD+ <=> Folate + 2 NADH + 2 H+ (R00937, EC 1.5.1.3). Catalysed by dihydrofolate reductase: AWU67_08900.
* Folate => Tetrahydrofolate. Tetrahydrofolate + 2 NADP+ <=> Folate + 2 NADPH + 2 H+ (R00940, EC 1.5.1.3). Catalysed by dihydrofolate reductase: AWU67_08900.
* Folate <=> Dihydrofolate. Dihydrofolate + NAD+ <=> Folate + NADH + H+ (R02235, EC 1.5.1.3). Catalysed by dihydrofolate reductase: AWU67_08900.
* Folate <=> Dihydrofolate. Dihydrofolate + NADP+ <=> Folate + NADPH + H+ (R02236, EC 1.5.1.3). Catalysed by dihydrofolate reductase: AWU67_08900.

Other genes on the map
* AWU67_09285: glycine dehydrogenase (aminomethyl-transferring) [K00281; EC 1.4.4.2]
* AWU67_06455: dihydrolipoamide dehydrogenase [K00382; EC 1.8.1.4]
* AWU67_09290: glycine cleavage system protein H [K02437]

Modules complete in this genome
* Glycine cleavage system (M00621)
